Target: A6JZW8
Organism: Rattus norvegicus (translated from human by orthology)
Identifier: A6JZW8

Regulation collected from pathway and interaction resources:
A0A0G2JSI8 regulates transcription of A6JZW8 [HTRIdb; PMID 20610535]
Binding partners, no direction known: A6JZW8 [HINT, HPRD; PMID 26158506, 9407136]